Pathway: Arginine and proline metabolism - Acinetobacter bouvetii
KEGG pathway abou00330
Organism: Acinetobacter bouvetii (Prokaryotes > Bacteria > other Gammaproteobacteria > Acinetobacter)
The steps and any description are KEGG's general ones. This genome's genes are matched to them by orthology.
Class: Metabolism > Amino acid metabolism

Proline biosynthesis, glutamate => proline (module M00015, complete in this genome)
1. L-Glutamate => L-Glutamyl 5-phosphate. ATP + L-Glutamate <=> ADP + L-Glutamyl 5-phosphate (R00239, EC 2.7.2.11). Catalysed by glutamate 5-kinase: proB (ACBO_20150).
2. L-Glutamyl 5-phosphate => L-Glutamate 5-semialdehyde. L-Glutamate 5-semialdehyde + Orthophosphate + NADP+ <=> L-Glutamyl 5-phosphate + NADPH + H+ (R03313, EC 1.2.1.41). Catalysed by glutamate-5-semialdehyde dehydrogenase: proA (ACBO_26590).
3. L-Glutamate 5-semialdehyde <=> (S)-1-Pyrroline-5-carboxylate. L-Glutamate 5-semialdehyde <=> (S)-1-Pyrroline-5-carboxylate + H2O (R03314). Non-enzymatic.
4. (S)-1-Pyrroline-5-carboxylate <=> L-Proline. L-Proline + NADP+ <=> (S)-1-Pyrroline-5-carboxylate + NADPH + H+ (R01251, EC 1.5.1.2). Catalysed by pyrroline-5-carboxylate reductase: proC (ACBO_25740).

Proline degradation, proline => glutamate (module M00970, complete in this genome)
1. L-Proline => (S)-1-Pyrroline-5-carboxylate. L-Proline + Quinone <=> (S)-1-Pyrroline-5-carboxylate + Hydroquinone (R01253, EC 1.5.5.2). Catalysed by RHH-type transcriptional regulator, proline utilization regulon repressor / proline dehydrogenase / delta 1-pyrroline-5-carboxylate dehydrogenase: putA (ACBO_14190).
2. (S)-1-Pyrroline-5-carboxylate <=> L-Glutamate 5-semialdehyde. L-Glutamate 5-semialdehyde <=> (S)-1-Pyrroline-5-carboxylate + H2O (R03314). Non-enzymatic.
3. L-Glutamate 5-semialdehyde => L-Glutamate. L-Glutamate 5-semialdehyde + NADP+ + H2O <=> L-Glutamate + NADPH + H+ (R13148, EC 1.2.1.88). Catalysed by RHH-type transcriptional regulator, proline utilization regulon repressor / proline dehydrogenase / delta 1-pyrroline-5-carboxylate dehydrogenase: putA.

Further reactions
gamma-L-Glutamylputrescine => gamma-Glutamyl-gamma-aminobutyraldehyde. gamma-L-Glutamylputrescine + H2O + Oxygen <=> gamma-Glutamyl-gamma-aminobutyraldehyde + Ammonia + Hydrogen peroxide (R07415, EC 1.4.3.-). Catalysed by gamma-glutamylputrescine oxidase: puuB (ACBO_29060).
(S)-1-Pyrroline-5-carboxylate <=> L-Proline. L-Proline + NAD+ <=> (S)-1-Pyrroline-5-carboxylate + NADH + H+ (R01248, EC 1.5.1.2). Catalysed by pyrroline-5-carboxylate reductase: proC.
L-Ornithine => Putrescine. L-Ornithine <=> Putrescine + CO2 (R00670, EC 4.1.1.17). Catalysed by ornithine decarboxylase: ACBO_17310.
4-Guanidinobutanamide => 4-Guanidinobutanoate. 4-Guanidinobutanamide + H2O <=> 4-Guanidinobutanoate + Ammonia (R03180, EC 3.5.1.4). Catalysed by amidase: ACBO_15300, gatAX (ACBO_21530).
L-Glutamate 5-semialdehyde => L-Glutamate. L-Glutamate 5-semialdehyde + NAD+ + H2O <=> L-Glutamate + NADH + H+ (R00245, EC 1.2.1.88). Catalysed by RHH-type transcriptional regulator, proline utilization regulon repressor / proline dehydrogenase / delta 1-pyrroline-5-carboxylate dehydrogenase: putA.
(S)-1-Pyrroline-5-carboxylate => L-Glutamate. (S)-1-Pyrroline-5-carboxylate + NAD+ + 2 H2O <=> L-Glutamate + NADH + H+ (R00707, EC 1.2.1.88). Catalysed by RHH-type transcriptional regulator, proline utilization regulon repressor / proline dehydrogenase / delta 1-pyrroline-5-carboxylate dehydrogenase: putA.
L-1-Pyrroline-3-hydroxy-5-carboxylate => Hydroxyproline. Hydroxyproline + NAD+ <=> L-1-Pyrroline-3-hydroxy-5-carboxylate + NADH + H+ (R03291, EC 1.5.1.2). Catalysed by pyrroline-5-carboxylate reductase: proC.
L-1-Pyrroline-3-hydroxy-5-carboxylate => Hydroxyproline. Hydroxyproline + NADP+ <=> L-1-Pyrroline-3-hydroxy-5-carboxylate + NADPH + H+ (R03293, EC 1.5.1.2). Catalysed by pyrroline-5-carboxylate reductase: proC.
L-4-Hydroxyglutamate semialdehyde => L-erythro-4-Hydroxyglutamate. L-erythro-4-Hydroxyglutamate + NADH + H+ <=> L-4-Hydroxyglutamate semialdehyde + NAD+ + H2O (R05051, EC 1.2.1.88). Catalysed by RHH-type transcriptional regulator, proline utilization regulon repressor / proline dehydrogenase / delta 1-pyrroline-5-carboxylate dehydrogenase: putA.
L-erythro-4-Hydroxyglutamate => (4R)-4-Hydroxy-2-oxoglutarate. L-erythro-4-Hydroxyglutamate + 2-Oxoglutarate <=> (4R)-4-Hydroxy-2-oxoglutarate + L-Glutamate (R05052, EC 2.6.1.1). Catalysed by aspartate aminotransferase: aspC (ACBO_09680).
L-1-Pyrroline-3-hydroxy-5-carboxylate => L-erythro-4-Hydroxyglutamate. L-1-Pyrroline-3-hydroxy-5-carboxylate + NAD+ + 2 H2O <=> L-erythro-4-Hydroxyglutamate + NADH + H+ (R04444, EC 1.2.1.88). Catalysed by RHH-type transcriptional regulator, proline utilization regulon repressor / proline dehydrogenase / delta 1-pyrroline-5-carboxylate dehydrogenase: putA.
L-1-Pyrroline-3-hydroxy-5-carboxylate => L-erythro-4-Hydroxyglutamate. L-1-Pyrroline-3-hydroxy-5-carboxylate + NADP+ + 2 H2O <=> L-erythro-4-Hydroxyglutamate + NADPH + H+ (R04445, EC 1.2.1.88). Catalysed by RHH-type transcriptional regulator, proline utilization regulon repressor / proline dehydrogenase / delta 1-pyrroline-5-carboxylate dehydrogenase: putA.

Modules complete in this genome
Proline biosynthesis, glutamate => proline (M00015)
Proline degradation, proline => glutamate (M00970)
